# mRNA surveillance pathway - Helobdella robusta
KEGG pathway hro03015
Organism: Helobdella robusta (Eukaryotes > Animals > other Protostomes > Annelids)
Genes are placed on KEGG's reference pathway by orthology. The organism may not use every step.
Class: Genetic Information Processing > Translation

Interactions and regulation (reference wiring, genes placed by orthology):
  Key: -> activation, -| inhibition, => induced expression, =| repressed expression, --- binding, -+- dissociation, ..> indirect effect, -/- lost interaction, ... state change.
  HELRODRAFT_192423 [NCBP1] --- HELRODRAFT_91084 [NCBP2]
  HELRODRAFT_69274 [NUDT21] --- HELRODRAFT_175328 [CPSF6_7]/HELRODRAFT_194539 [CPSF6_7]
  HELRODRAFT_101326 [CLP1]/HELRODRAFT_70975 [CLP1] --- HELRODRAFT_179365 [PCF11]
  the complex of HELRODRAFT_193195 [FIP1L1] + HELRODRAFT_101329 [CPSF3] + HELRODRAFT_113444 [CPSF2] + HELRODRAFT_103603 [CPSF1] --- the complex of HELRODRAFT_115778 [PFS2] + HELRODRAFT_189760 [WDR82] + HELRODRAFT_103401 [MPE1] + HELRODRAFT_110458 [PPP1C] group (HELRODRAFT_110458 [PPP1C], HELRODRAFT_156455 [PPP1C], HELRODRAFT_166542 [PPP1C], HELRODRAFT_186595 [PPP1C]) + HELRODRAFT_75246 [SSU72]
  HELRODRAFT_192740 [NXF] --- HELRODRAFT_88960 [NXT1_2]
  HELRODRAFT_168763 [SYMPK]/HELRODRAFT_97791 [SYMPK] --- the complex of HELRODRAFT_80748 [CSTF1] + HELRODRAFT_112541 [CSTF2] + HELRODRAFT_64205 [CSTF3]
  HELRODRAFT_132012 [MSI] group (HELRODRAFT_132012 [MSI], HELRODRAFT_174580 [MSI], HELRODRAFT_178116 [MSI], HELRODRAFT_73357 [MSI], HELRODRAFT_77746 [MSI], HELRODRAFT_90523 [MSI]) --- HELRODRAFT_185682 [PABPC]/HELRODRAFT_69344 [PABPC]
  HELRODRAFT_75596 [ETF1] --- HELRODRAFT_189416 [UPF2]
  HELRODRAFT_189416 [UPF2] --- HELRODRAFT_76588 [ERF3]
  HELRODRAFT_76588 [ERF3] --- HELRODRAFT_185682 [PABPC]/HELRODRAFT_69344 [PABPC]
  HELRODRAFT_194220 [SMG1] --- HELRODRAFT_98479 [PPP2C] group (HELRODRAFT_98479 [PPP2C], HELRODRAFT_191252 [PPP2R1], HELRODRAFT_64110 [PPP2R1], HELRODRAFT_108341 [PPP2R2], HELRODRAFT_95199 [PPP2R2], HELRODRAFT_191272 [PPP2R3], HELRODRAFT_71294 [PPP2R3], HELRODRAFT_187003 [PPP2R5], HELRODRAFT_65543 [PPP2R5], HELRODRAFT_76326 [PPP2R5], HELRODRAFT_83594 [PPP2R5], HELRODRAFT_98671 [PPP2R5]); HELRODRAFT_96415 [SMG7]
  HELRODRAFT_96415 [SMG7] --- HELRODRAFT_193801 [SMG5]
  HELRODRAFT_98479 [PPP2C] group --- HELRODRAFT_193801 [SMG5]
  HELRODRAFT_101631 [HBS1] --- HELRODRAFT_157806 [PELO]

Genes:
  HELRODRAFT_192423: hypothetical protein [K12882]
  HELRODRAFT_91084: hypothetical protein [K12883]
  HELRODRAFT_166240: hypothetical protein [K12876]
  HELRODRAFT_70687: hypothetical protein [K12876]
  HELRODRAFT_84829: hypothetical protein [K12877]
  HELRODRAFT_156498: hypothetical protein [K13025; EC 5.6.2.7]
  HELRODRAFT_98421: hypothetical protein [K13025; EC 5.6.2.7]
  HELRODRAFT_173254: hypothetical protein [K14324]
  HELRODRAFT_72262: hypothetical protein [K14324]
  HELRODRAFT_174886: hypothetical protein [K13114]
  HELRODRAFT_182973: hypothetical protein [K12875]
  HELRODRAFT_100903: hypothetical protein [K14325]
  HELRODRAFT_185670: hypothetical protein [K12881]
  HELRODRAFT_97663: hypothetical protein [K12881]
  HELRODRAFT_104410: hypothetical protein [K18655; EC 5.6.2.7]
  HELRODRAFT_190497: hypothetical protein [K18723]
  HELRODRAFT_192740: hypothetical protein [K14284]
  HELRODRAFT_88960: hypothetical protein [K14285]
  HELRODRAFT_112849: hypothetical protein [K12812; EC 5.6.2.7]
  HELRODRAFT_112898: hypothetical protein [K12812; EC 5.6.2.7]
  HELRODRAFT_178681: hypothetical protein [K12812; EC 5.6.2.7]
  HELRODRAFT_83915: hypothetical protein [K12812; EC 5.6.2.7]
  HELRODRAFT_186994: hypothetical protein [K13098]
  HELRODRAFT_170286: hypothetical protein [K23600]
  HELRODRAFT_125192: hypothetical protein [K14396]
  HELRODRAFT_125265: hypothetical protein [K14396]
  HELRODRAFT_126196: hypothetical protein [K14396]
  HELRODRAFT_126215: hypothetical protein [K14396]
  HELRODRAFT_137091: hypothetical protein [K14396]
  HELRODRAFT_137092: hypothetical protein [K14396]
  HELRODRAFT_145076: hypothetical protein [K14396]
  HELRODRAFT_151879: hypothetical protein [K14396]
  HELRODRAFT_156918: hypothetical protein [K14396]
  HELRODRAFT_159028: hypothetical protein [K14396]
  HELRODRAFT_181379: hypothetical protein [K14396]
  HELRODRAFT_182946: hypothetical protein [K14396]
  HELRODRAFT_182947: hypothetical protein [K14396]
  HELRODRAFT_182953: hypothetical protein [K14396]
  HELRODRAFT_182955: hypothetical protein [K14396]
  HELRODRAFT_182961: hypothetical protein [K14396]
  HELRODRAFT_183444: hypothetical protein [K14396]
  HELRODRAFT_63079: hypothetical protein [K14396]
  HELRODRAFT_80718: hypothetical protein [K14396]
  HELRODRAFT_87515: hypothetical protein [K14396]
  HELRODRAFT_91810: hypothetical protein [K14396]
  HELRODRAFT_69274: hypothetical protein [K14397]
  HELRODRAFT_175328: hypothetical protein [K14398]
  HELRODRAFT_194539: hypothetical protein [K14398]
  HELRODRAFT_109966: hypothetical protein [K14376; EC 2.7.7.19]
  HELRODRAFT_159559: hypothetical protein [K14376; EC 2.7.7.19]
  HELRODRAFT_168906: hypothetical protein [K14376; EC 2.7.7.19]
  HELRODRAFT_63613: hypothetical protein [K14376; EC 2.7.7.19]
  HELRODRAFT_74014: hypothetical protein [K14376; EC 2.7.7.19]
  HELRODRAFT_86007: hypothetical protein [K14376; EC 2.7.7.19]
  HELRODRAFT_86051: hypothetical protein [K14376; EC 2.7.7.19]
  HELRODRAFT_90755: hypothetical protein [K14376; EC 2.7.7.19]
  HELRODRAFT_101326: hypothetical protein [K14399; EC 2.7.1.78]
  HELRODRAFT_70975: hypothetical protein [K14399; EC 2.7.1.78]
  HELRODRAFT_179365: hypothetical protein [K14400]
  HELRODRAFT_103603: hypothetical protein [K14401]
  HELRODRAFT_113444: hypothetical protein [K14402]
  HELRODRAFT_101329: hypothetical protein [K14403; EC 3.1.27.-]
  HELRODRAFT_193195: hypothetical protein [K14405]
  HELRODRAFT_103401: hypothetical protein [K15541]
  HELRODRAFT_115778: hypothetical protein [K15542]
  HELRODRAFT_189760: hypothetical protein [K14962]
  HELRODRAFT_110458: hypothetical protein [K06269; EC 3.1.3.16]
  HELRODRAFT_156455: hypothetical protein [K06269; EC 3.1.3.16]
  HELRODRAFT_166542: hypothetical protein [K06269; EC 3.1.3.16]
  HELRODRAFT_186595: hypothetical protein [K06269; EC 3.1.3.16]
  HELRODRAFT_75246: hypothetical protein [K15544; EC 3.1.3.16]
  HELRODRAFT_80748: hypothetical protein [K14406]
  HELRODRAFT_112541: hypothetical protein [K14407]
  HELRODRAFT_64205: hypothetical protein [K14408]
  HELRODRAFT_168763: hypothetical protein [K06100]
  HELRODRAFT_97791: hypothetical protein [K06100]
  HELRODRAFT_132012: hypothetical protein [K14411]
  HELRODRAFT_174580: hypothetical protein [K14411]
  HELRODRAFT_178116: hypothetical protein [K14411]
  HELRODRAFT_73357: hypothetical protein [K14411]
  HELRODRAFT_77746: hypothetical protein [K14411]
  HELRODRAFT_90523: hypothetical protein [K14411]
  HELRODRAFT_185682: hypothetical protein [K13126]
  HELRODRAFT_69344: hypothetical protein [K13126]
  HELRODRAFT_75596: hypothetical protein [K03265]
  HELRODRAFT_76588: hypothetical protein [K03267]
  HELRODRAFT_189416: hypothetical protein [K14327]
  HELRODRAFT_194220: hypothetical protein [K08873; EC 2.7.11.1]
  HELRODRAFT_96415: hypothetical protein [K14409]
  HELRODRAFT_193801: hypothetical protein [K11125]
  HELRODRAFT_98479: hypothetical protein [K04382; EC 3.1.3.16]
  HELRODRAFT_191252: hypothetical protein [K03456]
  HELRODRAFT_64110: hypothetical protein [K03456]
  HELRODRAFT_108341: hypothetical protein [K04354]
  HELRODRAFT_95199: hypothetical protein [K04354]
  HELRODRAFT_191272: hypothetical protein [K11583]
  HELRODRAFT_71294: hypothetical protein [K11583]
  HELRODRAFT_187003: hypothetical protein [K11584]
  HELRODRAFT_65543: hypothetical protein [K11584]
  HELRODRAFT_76326: hypothetical protein [K11584]
  HELRODRAFT_83594: hypothetical protein [K11584]
  HELRODRAFT_98671: hypothetical protein [K11584]
  HELRODRAFT_101631: hypothetical protein [K14416]
  HELRODRAFT_157806: hypothetical protein [K06965]
